D-ribose degradation in Iningainema tapete BLCC-T55

Class: Carbohydrate metabolism. Proteins placed by automatic annotation (unreviewed entries).

Sub-pathway: D-ribose 5-phosphate from beta-D-ribopyranose
Step 2 of 2: ribokinase (EC 2.7.1.15). Genes: rbsK (ICL16_04400, A0A8J7BWQ8)
  D-ribose + ATP = D-ribose 5-phosphate + ADP + H(+) [RHEA:13697]
